Organism: Ananas comosus
Source: MapMan bin assignment (PLAZA 5.0)

Genes assigned to this bin (3):
- Aco024830
- Aco030998
- Aco031707

MapMan bin: Photosynthesis > photophosphorylation > chlororespiration > NADH dehydrogenase-like (NDH) complex > subcomplex A > component NdhI
Identifier: 1.1.8.1.2.2
Parent bin: Photosynthesis > photophosphorylation > chlororespiration > NADH dehydrogenase-like (NDH) complex > subcomplex A
